Protein neddylation in Smithornis capensis

Class: Protein modification. Proteins placed by automatic annotation (unreviewed entries).

Other members. Genes: Uba3 (SMICAP_R12275, A0A7K8QCM1), Nae1 (SMICAP_R09645, A0A7K8QU44)
